One subsystem of AGORA2 Clostridium innocuum I46, a genome-scale metabolic model of Clostridium innocuum I46, version 2.01: 8 reactions and 5 genes.

reaction | equation | compartment | EC | gene rule | PMID
acetyl-CoA C-acyltransferase (butanoyl-CoA) (r) | Acetyl-CoA + Butanoyl-CoA <-> 3-Oxohexanoyl-CoA + CoA | cytosol | 2.3.1.16 | (Clostridium_innocuum_I46__.RAST.CDS.588 or Clostridium_innocuum_I46__.RAST.CDS.589) or (Clostridium_innocuum_I46__.RAST.CDS.589 or Clostridium_innocuum_I46__.RAST.CDS.588) | -
acetyl-CoA C-acyltransferase (hexanoyl-CoA) (r) | Acetyl-CoA + Hexanoyl-CoA (n-C6:0CoA) <-> 3-Oxooctanoyl-CoA + CoA | cytosol | 2.3.1.16 | Clostridium_innocuum_I46__.RAST.CDS.588 or Clostridium_innocuum_I46__.RAST.CDS.589 | -
acetyl-CoA C-acyltransferase (octanoyl-CoA) (r) | Acetyl-CoA + Octanoyl-CoA (n-C8:0CoA) <-> 3-Oxodecanoyl-CoA + CoA | cytosol | 2.3.1.16 | Clostridium_innocuum_I46__.RAST.CDS.589 or Clostridium_innocuum_I46__.RAST.CDS.588 | -
acetyl-CoA C-acyltransferase (decanoyl-CoA) (r) | Acetyl-CoA + Decanoyl-CoA (n-C10:0CoA) <-> 3-Oxododecanoyl-CoA + CoA | cytosol | 2.3.1.16 | Clostridium_innocuum_I46__.RAST.CDS.588 or Clostridium_innocuum_I46__.RAST.CDS.589 | -
acetyl-CoA C-acyltransferase (dodecanoyl-CoA) (r) | Acetyl-CoA + Dodecanoyl-CoA (n-C12:0CoA) <-> 3-Oxotetradecanoyl-CoA + CoA | cytosol | 2.3.1.16 | Clostridium_innocuum_I46__.RAST.CDS.589 or Clostridium_innocuum_I46__.RAST.CDS.588 | -
acetyl-CoA C-acyltransferase (tetradecanoyl-CoA) (r) | Acetyl-CoA + Tetradecanoyl-CoA (n-C14:0CoA) <-> 3-oxopalmitoyl-CoA(4-) + CoA | cytosol | 2.3.1.16 | Clostridium_innocuum_I46__.RAST.CDS.588 or Clostridium_innocuum_I46__.RAST.CDS.589 | -
Acetyl Coenzyme A Acp Transacylase | acyl carrier protein + Acetyl-CoA <-> Acetyl-ACP + CoA | cytosol | 2.3.1.38 | Clostridium_innocuum_I46__.RAST.CDS.4869 and Clostridium_innocuum_I46__.RAST.CDS.4864 | -
Malonyl Coenzyme A-Acp Transacylase | acyl carrier protein + Malonyl-CoA <-> CoA + Malonyl-[acyl-carrier protein] | cytosol | 2.3.1.85 | Clostridium_innocuum_I46__.RAST.CDS.4867 | -

Genes: Clostridium_innocuum_I46__.RAST.CDS.588, Clostridium_innocuum_I46__.RAST.CDS.589, Clostridium_innocuum_I46__.RAST.CDS.4869, Clostridium_innocuum_I46__.RAST.CDS.4864, Clostridium_innocuum_I46__.RAST.CDS.4867

Subsystem: Fatty acid oxidation